Organism: Oryza glumaepatula
Source: PlantRegMap
Method: promoter scan with the factor's binding motif, no further support

Genes with the motif in their promoter (859):
OGLUM02G35420, OGLUM12G04110, OGLUM12G14840, OGLUM07G00570, EPlOGLuG00000002036, OGLUM01G16530, OGLUM09G04320, OGLUM03G20740, EPlOGLuG00000000744, EPlOGLuG00000001446, OGLUM06G13020, OGLUM03G07690, OGLUM01G30840, OGLUM01G41020, OGLUM07G01780, EPlOGLuG00000000071, OGLUM06G14560, OGLUM01G14930, OGLUM04G20800, OGLUM01G11490, OGLUM02G13690, OGLUM05G09280, OGLUM01G15600, OGLUM01G19270, OGLUM05G06480,
OGLUM01G49220, OGLUM06G26730, OGLUM04G03730, OGLUM12G04660, OGLUM04G10590, OGLUM11G09030, OGLUM03G37720, OGLUM12G17460, OGLUM01G11190, OGLUM03G22910, OGLUM03G39870, OGLUM10G05990, EPlOGLuG00000003177, OGLUM11G21440, OGLUM03G33900, OGLUM03G28770, OGLUM05G05030, OGLUM04G17940, OGLUM05G04830, OGLUM09G03710, OGLUM11G17100, OGLUM10G09630, OGLUM01G23500, OGLUM01G19790, OGLUM02G37520,
OGLUM01G45630, OGLUM12G20480, OGLUM10G14100, OGLUM01G46280, OGLUM03G39500, OGLUM01G34790, OGLUM01G48620, OGLUM05G00110, OGLUM08G01130, OGLUM03G35690, OGLUM07G13040, OGLUM04G01880, OGLUM07G09120, OGLUM11G18220, OGLUM05G01000, OGLUM11G13990, OGLUM03G03890, OGLUM01G46900, OGLUM10G16790, OGLUM04G02110, OGLUM11G00110, OGLUM12G10990, OGLUM01G09840, OGLUM10G06310, OGLUM06G13550,
OGLUM04G14800, OGLUM04G02350, OGLUM08G22100, OGLUM11G11740, OGLUM01G47530, OGLUM01G38800, OGLUM06G22950, OGLUM12G13020, OGLUM02G22410, OGLUM10G12620, OGLUM01G40910, OGLUM02G12060, OGLUM04G04030, OGLUM07G18380, OGLUM05G15180, OGLUM04G18430, OGLUM03G26660, OGLUM09G04010, OGLUM01G05420, OGLUM11G04880, OGLUM06G21290, OGLUM08G12440, EPlOGLuG00000002360, OGLUM08G06130, OGLUM12G04250,
OGLUM11G09860, OGLUM12G06190, OGLUM07G18810, OGLUM01G46970, OGLUM09G12080, OGLUM09G05320, OGLUM07G06010, OGLUM05G18830, OGLUM02G06780, OGLUM08G07990, OGLUM08G11480, OGLUM04G00190, OGLUM10G12600, OGLUM11G22070, OGLUM12G18720, OGLUM05G18220, OGLUM02G39270, OGLUM08G17710, OGLUM01G30920, OGLUM01G48990, OGLUM05G08650, OGLUM02G29110, OGLUM10G19240, OGLUM04G14140, OGLUM05G28770,
OGLUM08G00100, EPlOGLuG00000002307, OGLUM06G21840, OGLUM02G20680, OGLUM11G03360, OGLUM04G06980, OGLUM05G05640, OGLUM01G33110, OGLUM06G10100, OGLUM10G01170, OGLUM04G12130, OGLUM08G22640, OGLUM05G15630, OGLUM07G04550, OGLUM02G39170, OGLUM06G17400, OGLUM08G23270, OGLUM07G09300, OGLUM07G04690, OGLUM04G00590, OGLUM02G34590, OGLUM08G05940, OGLUM03G26090, OGLUM01G08210, OGLUM09G03430,
OGLUM01G00670, OGLUM02G03490, OGLUM05G11500, EPlOGLuG00000002154, OGLUM10G01470, OGLUM06G05330, OGLUM02G01290, OGLUM10G00060, OGLUM08G07140, OGLUM07G03930, OGLUM03G32620, OGLUM03G01250, OGLUM02G23040, OGLUM09G00150, OGLUM11G18890, OGLUM12G10650, OGLUM06G12000, OGLUM03G36740, OGLUM01G24830, OGLUM04G25040, OGLUM05G20350, OGLUM10G19550, OGLUM11G21640, OGLUM02G26000, OGLUM01G31420,
OGLUM04G12440, OGLUM01G03550, EPlOGLuG00000000996, OGLUM08G24000, OGLUM09G16430, OGLUM12G13880, OGLUM11G16110, OGLUM09G05310, OGLUM05G00900, OGLUM05G25330, OGLUM04G01820, EPlOGLuG00000003472, OGLUM03G06550, OGLUM03G40410, OGLUM01G14490, OGLUM08G08750, OGLUM02G23890, OGLUM08G02320, OGLUM02G11040, OGLUM11G17490, OGLUM05G00810, OGLUM06G14400, OGLUM11G01050, OGLUM05G02640, OGLUM04G28130,
OGLUM05G06690, OGLUM06G26590, OGLUM11G20170, OGLUM08G03740, OGLUM12G07210, OGLUM07G08790, OGLUM01G46080, OGLUM08G20390, OGLUM06G24430, OGLUM06G26990, OGLUM12G11010, EPlOGLuG00000003442, OGLUM07G27380, OGLUM07G04530, OGLUM08G11930, OGLUM01G48590, OGLUM02G25490, OGLUM01G21030, OGLUM07G21090, OGLUM10G11880, OGLUM11G17010, EPlOGLuG00000000527, EPlOGLuG00000002702, OGLUM02G38820, OGLUM07G14870,
OGLUM08G08550, OGLUM11G03410, OGLUM06G21430, OGLUM01G49090, OGLUM07G15200, OGLUM10G13370, OGLUM01G25160, OGLUM10G05390, OGLUM03G23560, OGLUM02G26600, OGLUM01G09710, OGLUM02G11230, OGLUM05G23920, OGLUM01G24630, OGLUM10G18170, OGLUM12G01220, OGLUM03G26250, OGLUM06G13650, OGLUM02G29150, OGLUM02G09770, OGLUM11G15150, OGLUM06G04370, EPlOGLuG00000001245, OGLUM05G09940, OGLUM07G10160,
OGLUM08G02830, OGLUM03G10450, OGLUM05G29020, EPlOGLuG00000003407, OGLUM12G05090, OGLUM10G09950, OGLUM05G02790, OGLUM11G22240, OGLUM01G04290, OGLUM12G11520, EPlOGLuG00000000586, OGLUM04G19370, OGLUM12G14830, OGLUM05G01540, OGLUM02G05700, OGLUM10G06820, OGLUM08G05830, OGLUM10G12520, OGLUM01G28760, OGLUM10G00360, OGLUM07G23550, OGLUM06G23000, OGLUM07G07470, OGLUM02G21040, OGLUM06G01220,
OGLUM03G19790, EPlOGLuG00000003440, OGLUM01G28160, OGLUM04G23280, OGLUM03G07700, OGLUM05G14190, OGLUM06G19580, OGLUM11G21260, OGLUM06G11410, OGLUM02G21250, EPlOGLuG00000003246, OGLUM03G35250, OGLUM06G22320, OGLUM02G23540, OGLUM06G25250, OGLUM02G16090, OGLUM12G21380, OGLUM05G02860, OGLUM02G05830, OGLUM12G15320, OGLUM08G08570, OGLUM02G21940, OGLUM03G25690, OGLUM01G46750, OGLUM07G13780,
OGLUM09G16350, OGLUM07G21470, OGLUM03G24350, OGLUM01G07240, OGLUM05G11140, OGLUM03G33850, OGLUM07G27360, OGLUM04G14830, OGLUM03G00640, OGLUM03G33430, OGLUM07G16280, OGLUM07G18310, OGLUM12G13760, OGLUM05G24520, OGLUM03G34520, OGLUM06G25990, OGLUM03G01500, OGLUM05G09930, EPlOGLuG00000001559, OGLUM02G01570, OGLUM01G20140, OGLUM10G00800, OGLUM11G10740, OGLUM01G44520, OGLUM01G00080,
EPlOGLuG00000000645, OGLUM03G31060, OGLUM11G14090, EPlOGLuG00000003174, OGLUM06G26890, OGLUM10G09400, OGLUM02G07840, OGLUM06G23300, OGLUM06G29650, OGLUM05G10130, OGLUM04G25380, OGLUM06G03630, OGLUM06G05250, OGLUM12G00160, OGLUM08G22080, OGLUM03G07370, OGLUM08G04600, OGLUM02G00140, OGLUM02G25380, OGLUM02G04270, OGLUM04G02310, OGLUM06G05320, OGLUM10G02730, OGLUM11G19020, OGLUM01G38230,
OGLUM02G36690, OGLUM01G01630, OGLUM12G19220, EPlOGLuG00000003168, OGLUM03G18610, OGLUM02G04370, OGLUM08G23170, OGLUM03G36590, OGLUM01G02740, OGLUM01G23690, OGLUM01G10290, EPlOGLuG00000001190, OGLUM06G20660, OGLUM03G34430, OGLUM12G04800, OGLUM05G07050, OGLUM01G26120, OGLUM01G25850, OGLUM05G00700, OGLUM11G17530, OGLUM10G18340, EPlOGLuG00000002265, OGLUM05G15440, EPlOGLuG00000003340, OGLUM05G12220,
OGLUM04G02360, OGLUM03G08620, OGLUM02G28790, OGLUM05G12420, OGLUM06G24480, OGLUM01G35180, OGLUM08G14540, OGLUM10G17040, OGLUM07G23490, OGLUM09G07740, OGLUM11G20910, OGLUM03G22830, OGLUM10G08950, OGLUM02G21760, OGLUM02G24780, OGLUM12G08160, OGLUM01G24160, OGLUM02G08390, OGLUM11G02110, OGLUM12G03060, OGLUM05G27310, OGLUM05G20390, OGLUM01G46530, OGLUM10G00760, OGLUM08G09050,
OGLUM03G00200, EPlOGLuG00000000805, OGLUM09G17260, OGLUM09G08600, OGLUM06G05420, OGLUM01G13180, OGLUM06G25690, OGLUM05G07560, OGLUM05G00920, OGLUM01G32410, OGLUM07G03740, OGLUM02G07970, OGLUM11G14620, OGLUM03G21850, OGLUM06G25710, OGLUM10G02630, OGLUM09G07860, OGLUM03G31900, OGLUM01G41940, OGLUM03G03820, OGLUM09G20640, OGLUM03G07860, OGLUM02G12890, OGLUM06G09030, OGLUM01G38430,
OGLUM03G15000, OGLUM03G07430, OGLUM02G06200, OGLUM09G09570, OGLUM07G24050, OGLUM04G08740, OGLUM05G28840, OGLUM12G01660, OGLUM08G10070, OGLUM03G27210, OGLUM11G03790, OGLUM09G16920, OGLUM04G03240, OGLUM04G25270, OGLUM05G15960, OGLUM04G07430, OGLUM01G06080, OGLUM03G29350, OGLUM03G30410, OGLUM03G06340, OGLUM11G16800, OGLUM04G17460, OGLUM04G02330, OGLUM02G00570, OGLUM03G36350,
OGLUM07G01150, OGLUM01G00260, EPlOGLuG00000001013, OGLUM11G11370, OGLUM09G07580, OGLUM04G09630, OGLUM12G05890, OGLUM10G08460, OGLUM07G23660, OGLUM11G21310, OGLUM03G28100, OGLUM07G08500, EPlOGLuG00000003305, OGLUM12G00780, OGLUM06G03060, OGLUM05G01800, OGLUM11G19920, OGLUM03G30010, OGLUM01G47620, OGLUM06G01430, OGLUM10G09830, OGLUM05G26760, OGLUM10G10840, OGLUM05G15000, OGLUM06G20100,
OGLUM09G16480, OGLUM09G20760, OGLUM11G11280, OGLUM05G22600, OGLUM08G04750, OGLUM02G26770, OGLUM02G35970, OGLUM10G19880, OGLUM07G03080, OGLUM09G01410, OGLUM08G21610, OGLUM11G08380, OGLUM04G12670, OGLUM03G25850, EPlOGLuG00000001825, OGLUM02G19200, OGLUM08G17730, OGLUM05G14870, OGLUM03G38790, OGLUM06G15530, OGLUM12G04220, OGLUM03G26120, OGLUM06G05360, OGLUM06G18470, OGLUM01G36660,
OGLUM03G32190, OGLUM01G30960, OGLUM02G09600, OGLUM09G06690, OGLUM12G11610, OGLUM09G10750, OGLUM06G25340, OGLUM11G01600, OGLUM02G04260, OGLUM05G08670, EPlOGLuG00000002909, OGLUM01G49270, OGLUM06G21820, OGLUM01G42080, OGLUM03G18670, OGLUM11G02350, OGLUM06G22570, OGLUM04G17190, OGLUM09G11410, OGLUM04G24520, OGLUM01G25020, EPlOGLuG00000000039, OGLUM03G03330, OGLUM08G19310, OGLUM10G17850,
OGLUM08G02260, OGLUM11G10240, OGLUM06G22810, OGLUM02G35930, OGLUM07G19540, OGLUM12G17860, OGLUM02G00550, OGLUM10G05980, OGLUM01G15410, OGLUM08G03660, OGLUM06G12540, OGLUM03G40340, OGLUM01G48960, OGLUM07G05200, OGLUM05G06110, OGLUM04G04470, OGLUM05G21040, OGLUM01G45100, OGLUM03G17910, OGLUM11G14360, OGLUM03G22000, OGLUM06G27750, OGLUM07G22090, EPlOGLuG00000001858, OGLUM12G04160,
OGLUM02G01010, OGLUM05G14890, OGLUM06G01380, OGLUM04G09790, OGLUM05G08720, OGLUM02G19780, OGLUM09G16770, OGLUM12G21790, OGLUM06G01860, OGLUM06G14950, OGLUM07G22530, OGLUM05G14210, OGLUM02G35510, OGLUM03G16340, OGLUM01G17890, OGLUM02G29030, OGLUM01G38980, OGLUM04G06290, OGLUM06G19670, OGLUM02G22830, OGLUM04G00290, OGLUM09G08920, OGLUM09G10660, OGLUM06G14100, OGLUM04G15800,
OGLUM03G15940, OGLUM12G09890, OGLUM02G19840, OGLUM02G17840, OGLUM10G07320, EPlOGLuG00000002452, OGLUM07G19040, OGLUM01G12350, OGLUM02G35810, OGLUM01G43960, OGLUM05G17180, OGLUM03G09390, OGLUM06G20240, OGLUM02G38260, OGLUM02G35650, OGLUM02G22310, OGLUM12G05030, OGLUM12G09740, OGLUM11G04350, OGLUM05G11570, OGLUM06G28200, OGLUM02G22220, OGLUM07G19270, OGLUM11G21870, OGLUM03G07810,
OGLUM03G01340, OGLUM10G05240, OGLUM02G02300, OGLUM02G17520, OGLUM02G23070, EPlOGLuG00000003055, OGLUM10G19790, OGLUM09G12320, OGLUM03G21490, OGLUM05G16720, EPlOGLuG00000001547, EPlOGLuG00000001121, OGLUM04G26850, OGLUM11G20300, OGLUM06G00060, OGLUM10G17320, OGLUM12G21930, OGLUM10G18050, OGLUM01G17980, OGLUM02G39180, OGLUM10G09920, OGLUM12G19400, OGLUM02G17610, OGLUM01G24310, OGLUM04G15360,
EPlOGLuG00000003398, OGLUM01G16870, OGLUM02G15940, OGLUM08G05310, OGLUM09G04890, OGLUM04G19780, OGLUM11G06480, OGLUM07G23990, OGLUM02G28250, OGLUM05G20750, EPlOGLuG00000002095, OGLUM09G11180, OGLUM01G33280, OGLUM07G19700, OGLUM03G08770, OGLUM06G18440, OGLUM11G21430, OGLUM06G25580, OGLUM12G18910, OGLUM06G02300, OGLUM02G13900, OGLUM02G02130, OGLUM11G07880, OGLUM07G23360, OGLUM07G06840,
OGLUM01G47130, OGLUM09G18930, OGLUM11G02840, OGLUM11G18100, OGLUM04G00600, OGLUM01G47410, OGLUM10G12610, OGLUM05G26480, OGLUM05G00880, OGLUM12G05520, OGLUM06G26900, OGLUM04G01600, OGLUM03G18260, EPlOGLuG00000000964, EPlOGLuG00000001874, OGLUM03G16840, OGLUM02G17390, OGLUM09G16970, OGLUM02G05590, OGLUM08G20960, OGLUM02G28690, EPlOGLuG00000001334, OGLUM07G16530, OGLUM03G18860, OGLUM02G08060,
OGLUM06G08330, OGLUM09G18600, OGLUM11G19330, OGLUM01G07320, OGLUM06G17510, OGLUM12G00450, OGLUM01G03370, OGLUM08G06710, OGLUM01G22630, OGLUM11G22270, OGLUM07G26350, OGLUM12G18380, OGLUM02G08640, EPlOGLuG00000002942, EPlOGLuG00000002295, OGLUM12G02200, OGLUM07G00070, OGLUM11G20100, OGLUM03G27330, OGLUM01G03830, OGLUM08G01490, OGLUM07G11640, OGLUM06G16900, OGLUM04G28120, OGLUM08G00520,
OGLUM03G41490, OGLUM09G11100, OGLUM10G14770, OGLUM03G37760, OGLUM07G23510, OGLUM04G21910, OGLUM12G15070, OGLUM07G00870, OGLUM12G18670, OGLUM10G17490, OGLUM06G12960, OGLUM10G19580, OGLUM01G27240, OGLUM07G25810, EPlOGLuG00000002676, OGLUM01G10110, OGLUM02G33050, OGLUM01G27100, OGLUM04G24700, OGLUM01G42820, OGLUM07G02550, OGLUM03G31710, OGLUM12G18020, OGLUM10G13820, OGLUM02G20960,
EPlOGLuG00000002162, OGLUM11G15520, OGLUM01G13400, OGLUM08G06190, OGLUM07G02080, EPlOGLuG00000002830, OGLUM10G18650, OGLUM01G11460, EPlOGLuG00000000138, OGLUM05G08090, OGLUM02G04850, OGLUM02G04870, OGLUM11G22860, EPlOGLuG00000003367, OGLUM09G09820, OGLUM12G08490, EPlOGLuG00000001647, EPlOGLuG00000003245, OGLUM08G05660, OGLUM01G47890, OGLUM11G08790, OGLUM01G22080, OGLUM11G12840, OGLUM01G28130, OGLUM11G00920,
OGLUM09G20320, OGLUM08G05180, OGLUM07G02330, OGLUM05G18360, OGLUM12G03560, OGLUM02G27200, OGLUM09G11370, OGLUM03G16180, OGLUM03G40690, OGLUM09G15510, OGLUM01G48900, EPlOGLuG00000003551, OGLUM08G03530, OGLUM01G03560, OGLUM01G01210, OGLUM01G06900, EPlOGLuG00000000726, OGLUM01G08250, OGLUM02G08750, OGLUM03G16910, OGLUM02G39050, OGLUM12G21030, EPlOGLuG00000002296, OGLUM07G16860, OGLUM11G06850,
OGLUM09G15590, OGLUM11G18840, OGLUM05G17730, OGLUM07G22440, OGLUM06G13230, OGLUM06G24400, OGLUM10G13280, OGLUM12G02880, OGLUM02G12690, OGLUM11G09050, OGLUM05G05060, OGLUM11G00150, OGLUM06G28910, EPlOGLuG00000000074, EPlOGLuG00000003569, OGLUM01G48430, OGLUM12G04420, OGLUM12G03250, OGLUM08G08120, OGLUM01G47400, OGLUM08G02820, OGLUM08G15420, OGLUM03G25200, OGLUM04G06960, EPlOGLuG00000001287,
OGLUM11G08200, OGLUM06G02260, EPlOGLuG00000001229, OGLUM09G19570, OGLUM01G46600, OGLUM11G12060, OGLUM06G11640, OGLUM12G16030, OGLUM12G05450, OGLUM06G09540, OGLUM11G13210, OGLUM03G08530, OGLUM02G26790, OGLUM11G17500, OGLUM08G15470, OGLUM04G16120, OGLUM08G01240, OGLUM12G09270, OGLUM02G17030, OGLUM09G06060, OGLUM03G08760, OGLUM12G21110, OGLUM07G16940, OGLUM08G13510, OGLUM11G15230,
OGLUM02G09570, OGLUM10G12700, OGLUM01G11040, OGLUM11G16280, OGLUM02G38660, OGLUM08G01690, OGLUM07G27220, OGLUM04G08490, OGLUM10G18660, OGLUM07G02630, OGLUM01G20090, EPlOGLuG00000002454, OGLUM03G19780, OGLUM06G12600, OGLUM06G02640, OGLUM05G00690, OGLUM05G23700, OGLUM01G49780, OGLUM12G05460, OGLUM07G09650, OGLUM04G07440, OGLUM02G16590, OGLUM06G05560, OGLUM04G01420, EPlOGLuG00000001309,
OGLUM10G08220, OGLUM05G04650, OGLUM09G10760, OGLUM12G01740, OGLUM01G39560, OGLUM04G02730, OGLUM11G03290, OGLUM02G06420, OGLUM08G03870

Regulon: OGLUM06G10200 targets
